L-phenylalanine biosynthesis in Thioclava dalianensis

Class: Amino-acid biosynthesis. Proteins placed by automatic annotation (unreviewed entries).

Sub-pathway: phenylpyruvate from prephenate
Step 1 of 1: prephenate dehydratase (EC 4.2.1.51). Genes: DL1_05885 (A0A074U374)
  prephenate + H(+) = 3-phenylpyruvate + CO2 + H2O [RHEA:21648]
